# Protein export - Polaribacter sp. Q13
KEGG pathway polq03060
Organism: Polaribacter sp. Q13 (Prokaryotes > Bacteria > Bacteroidota > Polaribacter)
Genes are placed on KEGG's reference pathway by orthology. The organism may not use every step.
Class: Genetic Information Processing > Folding, sorting and degradation

Genes
secY (JOP69_16840): (GenBank) preprotein translocase subunit SecY [K03076]
secE (JOP69_07605): (GenBank) preprotein translocase subunit SecE [K03073]
secG (JOP69_14520): (GenBank) preprotein translocase subunit SecG [K03075]
secDF (JOP69_16290): (GenBank) protein translocase subunit SecDF [K12257]
yajC (JOP69_05175): (GenBank) preprotein translocase subunit YajC [K03210]
yidC (JOP69_00595): (GenBank) membrane protein insertase YidC [K03217]
secA (JOP69_05755): (GenBank) preprotein translocase subunit SecA [K03070; EC 7.4.2.8]
ffh (JOP69_05465): (GenBank) signal recognition particle protein [K03106; EC 3.6.5.4]
ffs (JOP69_17510): (GenBank) signal recognition particle sRNA small type [K01983]
ftsY (JOP69_17585): (GenBank) signal recognition particle-docking protein FtsY [K03110]
tatA (JOP69_12145): (GenBank) twin-arginine translocase TatA/TatE family subunit [K03116]
tatA (JOP69_12255): (GenBank) twin-arginine translocase TatA/TatE family subunit [K03116]
tatC (JOP69_00550): (GenBank) twin-arginine translocase subunit TatC [K03118]
lepB (JOP69_07750): (GenBank) signal peptidase I [K03100; EC 3.4.21.89]
JOP69_13855: lipoprotein signal peptidase [K03101; EC 3.4.23.36]
